A KEGG organism pathway
Organism: Phasianus colchicus (Ring-necked pheasant) (Eukaryotes > Animals > Birds > Galliformes)
Derived from the reference map by orthology, which does not show that the pathway is active here.

Interactions and regulation (reference wiring, genes placed by orthology)
* Key: -> activation, -| inhibition, => induced expression, =| repressed expression, --- binding, -+- dissociation, ..> indirect effect, -/- lost interaction, ... state change.
* SORBS1 --- FLOT2/FLOT1
* RAPGEF1 --- CBL/CBLB
* RAPGEF1 -> RHOQ
* CRK/CRKL -> RHOQ
* EXOC7 --- RHOQ
* SOCS1 group (SOCS1, SOCS2, SOCS3, SOCS4) -| INSR (dephosphorylation)
* INSR -> SH2B2; CBL/CBLB; SHC1 group (SHC1, SHC2, SHC3, SHC4); IRS1/IRS4/IRS2 (phosphorylation)
* SH2B2 -> CBL/CBLB (inhibition)
* IRS1/IRS4/IRS2 -> GRB2; PIK3CB group (PIK3CB, PIK3CD, PIK3CA, PIK3R2, PIK3R1, 116234220 [PIK3R1_2_3])
* PIK3CB group -> PRKCZ/PRKCI; PDPK1; the complex of RPTOR + MTOR via Phosphatidylinositol-3,4,5-trisphosphate
* PRKCZ/PRKCI ..> SREBF1
* SREBF1 -> ACACA/ACACB; FASN; HK2 group (HK2, HK3, HK1, GCK, 116235018 [HK]) (indirect effect)
* PDPK1 -> AKT3/AKT1; RPS6KB1/RPS6KB2 (phosphorylation)
* PDPK1 -> PRKCZ/PRKCI (phosphorylation)
* AKT3/AKT1 -> PDE3B; the complex of RPTOR + MTOR (phosphorylation)
* AKT3/AKT1 -| FOXO1; GSK3B; TSC2 (phosphorylation)
* AKT3/AKT1 ..> PPP1CC group (PPP1CC, PPP1CB, PPP1CA, PPP1R3D, PPP1R3B, PPP1R3C, PPP1R3E, PPP1R3A, 116234515 [PPP1R3])
* GSK3B -| GYS2/GYS1 (phosphorylation)
* GYS2/GYS1 -> Starch
* FOXO1 -+- PPARGC1A
* FOXO1 => G6PC2/G6PC1/G6PC3; 116232286 [FBP]/116232289 [FBP]; PCK1
* PPP1CC group -| PHKG1 group (PHKG1, CALML4, CALM1, CALM2, CALML3, PHKA1, PHKA2, PHKB) (dephosphorylation)
* PPP1CC group -> GYS2/GYS1 (dephosphorylation)
* PHKG1 group -> PYGL/116235294 [PYG] (phosphorylation)
* PYGL/116235294 [PYG] -| Starch
* PDE3B -| 3',5'-Cyclic AMP
* 3',5'-Cyclic AMP -> PRKACB group (PRKACB, PRKAR2B, PRKAR1A, PRKAR2A, PRKAR1B, 116239748 [PKA])
* the complex of RPTOR + MTOR -> RPS6KB1/RPS6KB2 (phosphorylation)
* the complex of RPTOR + MTOR -| EIF4EBP1 (phosphorylation)
* EIF4EBP1 -| EIF4E1B/EIF4E2/EIF4E
* RPS6KB1/RPS6KB2 -> RPS6
* GRB2 -> SOS1/SOS2
* SOS1/SOS2 -> HRAS/KRAS/NRAS
* HRAS/KRAS/NRAS -> BRAF/RAF1
* BRAF/RAF1 -> MAP2K1/MAP2K2 (phosphorylation)
* MAP2K1/MAP2K2 -> MAPK1 (phosphorylation)
* MAPK1 -> MKNK1/MKNK2 (phosphorylation)
* MKNK1/MKNK2 -> EIF4E1B/EIF4E2/EIF4E (phosphorylation)
* SHC1 group -> GRB2
* PTPN1 -| INSR; IRS1/IRS4/IRS2 (dephosphorylation)
* INPPL1/116229498 [SHIP2] -| Phosphatidylinositol-3,4,5-trisphosphate
* INPP5A -| Phosphatidylinositol-3,4,5-trisphosphate
* PRKAA1 group (PRKAA1, PRKAA2, PRKAB1, PRKAB2, PRKAG3, PRKAG2, PRKAG1) -| ACACA/ACACB (phosphorylation)
* INS -> INSR
* MAPK10/MAPK9/MAPK8 -| IRS1/IRS4/IRS2 (phosphorylation)
* IKBKB -| IRS1/IRS4/IRS2 (phosphorylation)
* PTPRF -| INSR; IRS1/IRS4/IRS2 (dephosphorylation)
* PTPRF ..> SHC1 group
* the complex of TSC2 + TSC1 -| RHEB
* RHEB -> the complex of RPTOR + MTOR

Genes
* SHC4 (116225316): SHC-transforming protein 4 isoform X1 [K17449]
* MAP2K1 (116225470): dual specificity mitogen-activated protein kinase kinase 1 [K04368; EC 2.7.12.2]
* CALML4 (116225483): calmodulin-like protein 4 [K02183]
* PPARGC1A (116225830): peroxisome proliferator-activated receptor gamma coactivator 1-alpha [K07202]
* BRAF (116226814): serine/threonine-protein kinase B-raf isoform X1 [K04365; EC 2.7.11.1]
* PPP1R3D (116227153): protein phosphatase 1 regulatory subunit 3D [K07189]
* PRKAG3 (116227264): 5'-AMP-activated protein kinase subunit gamma-3 [K07200]
* PCK1 (116227720): phosphoenolpyruvate carboxykinase, cytosolic [GTP] [K01596; EC 4.1.1.32]
* ACACA (116227933): acetyl-CoA carboxylase 1 isoform X1 [K11262; EC 6.4.1.2, 6.3.4.14, 2.1.3.15]
* RPS6KB1 (116227961): ribosomal protein S6 kinase beta-1 isoform X1 [K04688; EC 2.7.11.1]
* FLOT2 (116228048): flotillin-2 isoform X1 [K07192]
* CRK (116228099): adapter molecule crk isoform X1 [K04438]
* PHKG1 (116228111): phosphorylase b kinase gamma catalytic chain, skeletal muscle/heart isoform [K00871; EC 2.7.11.19]
* SH2B2 (116228162): SH2B adapter protein 2 isoform X1 [K07193]
* PRKAB1 (116228407): 5'-AMP-activated protein kinase subunit beta-1 [K07199]
* CRKL (116228476): crk-like protein isoform X1 [K04438]
* ACACB (116228545): acetyl-CoA carboxylase 2 isoform X1 [K01946; EC 6.4.1.2, 6.3.4.14, 2.1.3.15]
* PPP1CC (116228591): serine/threonine-protein phosphatase PP1-gamma catalytic subunit [K06269; EC 3.1.3.16]
* AKT3 (116228668): RAC-gamma serine/threonine-protein kinase [K04456; EC 2.7.11.1]
* MAPK1 (116228725): mitogen-activated protein kinase 1 isoform X1 [K04371; EC 2.7.11.24]
* AKT1 (116228799): RAC-alpha serine/threonine-protein kinase [K04456; EC 2.7.11.1]
* CALM1 (116228916): calmodulin-1 [K02183]
* 116229498: phosphatidylinositol 3,4,5-trisphosphate 5-phosphatase 2-like isoform X1 [K15909; EC 3.1.3.86]
* PHKA1 (116229547): phosphorylase b kinase regulatory subunit alpha, skeletal muscle isoform isoform X1 [K07190]
* IRS4 (116229775): insulin receptor substrate 4 [K07187]
* PPP1CB (116229780): serine/threonine-protein phosphatase PP1-beta catalytic subunit [K06269; EC 3.1.3.16]
* CALM2 (116229790): calmodulin-2 isoform X1 [K02183]
* PRKAA1 (116229821): 5'-AMP-activated protein kinase catalytic subunit alpha-1 [K07198; EC 2.7.11.31]
* RHOQ (116229858): rho-related GTP-binding protein RhoQ isoform X1 [K07194]
* PRKAB2 (116230509): 5'-AMP-activated protein kinase subunit beta-2 isoform X1 [K07199]
* IRS1 (116230914): insulin receptor substrate 1 [K16172]
* PIK3CB (116230949): phosphatidylinositol 4,5-bisphosphate 3-kinase catalytic subunit beta isoform [K00922; EC 2.7.1.153]
* MAPK10 (116231100): mitogen-activated protein kinase 10 isoform X1 [K04440; EC 2.7.11.24]
* PPP1R3B (116231157): protein phosphatase 1 regulatory subunit 3B [K07189]
* SOS1 (116231242): son of sevenless homolog 1 [K03099]
* HK2 (116231303): hexokinase-2 [K00844; EC 2.7.1.1]
* GCK (116231330): hexokinase-4 isoform X1 [K12407; EC 2.7.1.2]
* GYS2 (116231412): glycogen [starch] synthase, liver [K00693; EC 2.4.1.11]
* KRAS (116231417): GTPase KRas isoform X1 [K07827]
* INPP5A (116231509): inositol polyphosphate-5-phosphatase A isoform X1 [K01106; EC 3.1.3.56]
* EIF4E1B (116231903): eukaryotic translation initiation factor 4E type 1B [K03259]
* HK3 (116232077): hexokinase-3 [K00844; EC 2.7.1.1]
* MAPK9 (116232182): mitogen-activated protein kinase 9 isoform X1 [K04440; EC 2.7.11.24]
* PRKAR2B (116232270): cAMP-dependent protein kinase type II-beta regulatory subunit [K04739]
* 116232286: fructose-1,6-bisphosphatase isozyme 2 [K03841; EC 3.1.3.11]
* 116232289: fructose-1,6-bisphosphatase 1 [K03841; EC 3.1.3.11]
* SOCS3 (116232338): suppressor of cytokine signaling 3 [K04696]
* GRB2 (116232358): growth factor receptor-bound protein 2 [K04364]
* PRKAR1A (116232475): cAMP-dependent protein kinase type I-alpha regulatory subunit [K04739]
* RPTOR (116232521): regulatory-associated protein of mTOR isoform X1 [K07204]
* FASN (116232578): fatty acid synthase [K00665; EC 2.3.1.85]
* EXOC7 (116232607): exocyst complex component 7 isoform X1 [K07195]
* PHKA2 (116232762): phosphorylase b kinase regulatory subunit alpha, liver isoform isoform X1 [K07190]
* G6PC2 (116232890): glucose-6-phosphatase 2 isoform X1 [K01084; EC 3.1.3.9]
* CBL (116233127): E3 ubiquitin-protein ligase CBL [K04707; EC 2.3.2.27]
* PRKACB (116233372): cAMP-dependent protein kinase catalytic subunit beta [K04345; EC 2.7.11.11]
* SOCS2 (116233499): suppressor of cytokine signaling 2 [K04695]
* G6PC1 (116233583): glucose-6-phosphatase [K01084; EC 3.1.3.9]
* G6PC3 (116233763): glucose-6-phosphatase 3 [K01084; EC 3.1.3.9]
* PTPRF (116233816): receptor-type tyrosine-protein phosphatase F isoform X1 [K05695; EC 3.1.3.48]
* INPPL1 (116233921): phosphatidylinositol 3,4,5-trisphosphate 5-phosphatase 2 [K15909; EC 3.1.3.86]
* 116234220: phosphatidylinositol 3-kinase regulatory subunit gamma [K02649]
* RAPGEF1 (116234264): rap guanine nucleotide exchange factor 1 isoform X1 [K06277]
* TSC1 (116234278): hamartin isoform X1 [K07206]
* MKNK1 (116234354): MAP kinase-interacting serine/threonine-protein kinase 1 isoform X1 [K04372; EC 2.7.11.1]
* IKBKB (116234507): inhibitor of nuclear factor kappa-B kinase subunit beta [K07209; EC 2.7.11.10]
* 116234515: protein phosphatase 1 regulatory subunit 3C-B-like [K07189]
* EIF4EBP1 (116234537): eukaryotic translation initiation factor 4E-binding protein 1 [K07205]
* SOS2 (116234585): son of sevenless homolog 2 isoform X1 [K03099]
* PYGL (116234594): glycogen phosphorylase, liver form [K00688; EC 2.4.1.1]
* 116235018: hexokinase HKDC1 isoform X1 [K00844; EC 2.7.1.1]
* HK1 (116235022): hexokinase-1 [K00844; EC 2.7.1.1]
* SORBS1 (116235100): sorbin and SH3 domain-containing protein 1 isoform X1 [K06086]
* PRKAA2 (116235218): 5'-AMP-activated protein kinase catalytic subunit alpha-2 [K07198; EC 2.7.11.31]
* 116235294: glycogen phosphorylase, brain form [K00688; EC 2.4.1.1]
* EIF4E2 (116235386): eukaryotic translation initiation factor 4E type 2 isoform X1 [K03259]
* INSR (116235701): insulin receptor isoform X1 [K04527; EC 2.7.10.1]
* PIK3R2 (116235709): phosphatidylinositol 3-kinase regulatory subunit beta isoform X1 [K02649]
* SHC2 (116235831): SHC-transforming protein 2 [K17447]
* MAP2K2 (116235833): dual specificity mitogen-activated protein kinase kinase 2 isoform X1 [K04369; EC 2.7.12.2]
* MKNK2 (116235863): MAP kinase-interacting serine/threonine-protein kinase 2 isoform X1 [K04372; EC 2.7.11.1]
* CALML3 (116236465): calmodulin-like protein 3 [K02183]
* SOCS4 (116236655): suppressor of cytokine signaling 4 [K04697]
* SHC3 (116236693): SHC-transforming protein 3 [K17448]
* NRAS (116237002): GTPase NRas [K07828]
* SHC1 (116237337): SHC-transforming protein 1 [K06279]
* PRKAR2A (116237421): cAMP-dependent protein kinase type II-alpha regulatory subunit [K04739]
* SOCS1 (116237454): suppressor of cytokine signaling 1 [K04694]
* PDPK1 (116237470): 3-phosphoinositide-dependent protein kinase 1 isoform X1 [K06276; EC 2.7.11.1]
* PRKAR1B (116237496): cAMP-dependent protein kinase type I-beta regulatory subunit [K04739]
* SREBF1 (116237631): sterol regulatory element-binding protein 1 isoform X1 [K07197]
* TSC2 (116237652): tuberin isoform X1 [K07207]
* MAPK8 (116238149): mitogen-activated protein kinase 8 isoform X1 [K04440; EC 2.7.11.24]
* PRKAG2 (116238308): 5'-AMP-activated protein kinase subunit gamma-2 isoform X1 [K07200]
* RHEB (116238317): GTP-binding protein Rheb [K07208]
* RAF1 (116238931): RAF proto-oncogene serine/threonine-protein kinase isoform X1 [K04366; EC 2.7.11.1]
* HRAS (116239023): GTPase HRas [K02833]
* EIF4E (116239118): eukaryotic translation initiation factor 4E [K03259]
* PRKAG1 (116239271): 5'-AMP-activated protein kinase subunit gamma-1 isoform X1 [K07200]
* 116239748: LOW QUALITY PROTEIN: cAMP-dependent protein kinase catalytic subunit beta-like [K04345; EC 2.7.11.11]
* RPS6 (116239791): 40S ribosomal protein S6 [K02991]
* PIK3R1 (116239922): phosphatidylinositol 3-kinase regulatory subunit alpha isoform X1 [K02649]
* PPP1R3C (116240083): protein phosphatase 1 regulatory subunit 3C [K07189]
* FLOT1 (116240262): flotillin-1 isoform X1 [K07192]
* GYS1 (116240352): glycogen [starch] synthase, muscle-like [K00693; EC 2.4.1.11]
* CBLB (116242368): E3 ubiquitin-protein ligase CBL-B isoform X1 [K22517; EC 2.3.2.27]
* GSK3B (116242399): glycogen synthase kinase-3 beta [K03083; EC 2.7.11.26]
* PRKCZ (116242568): protein kinase C zeta type [K18952; EC 2.7.11.13]
* MTOR (116242610): serine/threonine-protein kinase mTOR [K07203; EC 2.7.11.1]
* PIK3CD (116242673): phosphatidylinositol 4,5-bisphosphate 3-kinase catalytic subunit delta isoform isoform X1 [K00922; EC 2.7.1.153]
* IRS2 (116242784): insulin receptor substrate 2 isoform X1 [K07187]
* INS (116242868): insulin [K04526]
* RPS6KB2 (116242909): ribosomal protein S6 kinase beta-2 [K04688; EC 2.7.11.1]
* PDE3B (116242987): cGMP-inhibited 3',5'-cyclic phosphodiesterase B [K13296; EC 3.1.4.17]
* PPP1CA (116243020): serine/threonine-protein phosphatase PP1-alpha catalytic subunit [K06269; EC 3.1.3.16]
* PRKCI (116243370): protein kinase C iota type [K06069; EC 2.7.11.13]
* PIK3CA (116243400): phosphatidylinositol 4,5-bisphosphate 3-kinase catalytic subunit alpha isoform [K00922; EC 2.7.1.153]
* PHKB (116243612): phosphorylase b kinase regulatory subunit beta isoform X1 [K07190]
* PTPN1 (116243738): tyrosine-protein phosphatase non-receptor type 1 [K05696; EC 3.1.3.48]
* PPP1R3E (116243859): protein phosphatase 1 regulatory subunit 3E [K07189]
* FOXO1 (116244221): forkhead box protein O1 [K07201]
* PPP1R3A (116244344): protein phosphatase 1 regulatory subunit 3A [K07189]

Compounds on the reference map, across all species
D-Glucose; Starch; 3',5'-Cyclic AMP; Phosphatidylinositol-3,4,5-trisphosphate

The pathway described above: Insulin signaling pathway - Phasianus colchicus (Ring-necked pheasant)
KEGG pathway pcoc04910
Class: Organismal Systems > Endocrine system

Insulin binding to its receptor results in the tyrosine phosphorylation of insulin receptor substrates (IRS) by the insulin receptor tyrosine kinase (INSR). This allows association of IRSs with the regulatory subunit of phosphoinositide 3-kinase (PI3K). PI3K activates 3-phosphoinositide-dependent protein kinase 1 (PDK1), which activates Akt, a serine kinase. Akt in turn deactivates glycogen synthase kinase 3 (GSK-3), leading to activation of glycogen synthase (GYS) and thus glycogen synthesis. Activation of Akt also results in the translocation of GLUT4 vesicles from their intracellular pool to the plasma membrane, where they allow uptake of glucose into the cell. Akt also leads to mTOR-mediated activation of protein synthesis by eIF4 and p70S6K. The translocation of GLUT4 protein is also elicited through the CAP/Cbl/TC10 pathway, once Cbl is phosphorylated by INSR. Other signal transduction proteins interact with IRS including GRB2. GRB2 is part of the cascade including SOS, RAS, RAF and MEK that leads to activation of mitogen-activated protein kinase (MAPK) and mitogenic responses in the form of gene transcription. SHC is another substrate of INSR. When tyrosine phosphorylated, SHC associates with GRB2 and can thus activate the RAS/MAPK pathway independently of IRS-1.

Related pathways
* Glycolysis / Gluconeogenesis; Fatty acid biosynthesis; Starch and sucrose metabolism; MAPK signaling pathway; Phosphatidylinositol signaling system; Apoptosis
